Organism: Flavobacterium cyanobacteriorum. Proteins placed by automatic annotation (unreviewed entries).

Sub-pathway: 7,8-diaminononanoate from 8-amino-7-oxononanoate (SAM route)
Step 1 of 1: adenosylmethionine--8-amino-7-oxononanoate transaminase (EC 2.6.1.62). Genes: bioA (CHU92_11890, A0A255YYX7)
  (8S)-8-amino-7-oxononanoate + S-adenosyl-L-methionine = S-adenosyl-4-methylsulfanyl-2-oxobutanoate + (7R,8S)-7,8-diammoniononanoate [RHEA:16861]

Sub-pathway: biotin from 7,8-diaminononanoate
Step 1 of 2: dethiobiotin synthase (EC 6.3.3.3). Genes: bioD (CHU92_11895, A0A255YZ23)
  (7R,8S)-7,8-diammoniononanoate + CO2 + ATP = (4R,5S)-dethiobiotin + ADP + phosphate + 3 H(+) [RHEA:15805]
Step 2 of 2: biotin synthase (EC 2.8.1.6). Genes: bioB (CHU92_11085, A0A255Z0X5)
  (4R,5S)-dethiobiotin + (sulfur carrier)-SH + 2 reduced [2Fe-2S]-[ferredoxin] + 2 S-adenosyl-L-methionine = (sulfur carrier)-H + biotin + 2 5'-deoxyadenosine + 2 L-methionine + 2 oxidized [2Fe-2S]-[ferredoxin] [RHEA:22060]

Pathway: biotin biosynthesis (cofactor biosynthesis) in Flavobacterium cyanobacteriorum.
